A KEGG organism pathway
Organism: Flagellimonas alginilytica (Prokaryotes > Bacteria > Bacteroidota > Flagellimonas)
Derived from the reference map by orthology, which does not show that the pathway is active here.
Only part of this genome's gene assignments is listed here.

[Genes]
ABTP35_00390: long-chain fatty acid--CoA ligase [K01897; EC 6.2.1.3]

The pathway described above: Peroxisome - Flagellimonas alginilytica
KEGG pathway faj04146
Class: Cellular Processes > Transport and catabolism

Peroxisomes are essential organelles that play a key role in redox signalling and lipid homeostasis. They contribute to many crucial metabolic processes such as fatty acid oxidation, biosynthesis of ether lipids and free radical detoxification. The biogenesis of peroxisomes starts with the early peroxins PEX3, PEX16 and PEX19 and proceeds via several steps. The import of membrane proteins into peroxisomes needs PEX19 for recognition, targeting and insertion via docking at PEX3. Matrix proteins in the cytosol are recognized by peroxisomal targeting signals (PTS) and transported to the docking complex at the peroxisomal membrane. Peroxisomes' deficiencies lead to severe and often fatal inherited peroxisomal disorders (PD). PDs are usually classified in two groups. The first group is disorders of peroxisome biogenesis which include Zellweger syndrome, and the second group is single peroxisomal enzyme deficiencies.
